4-amino-4-deoxy-beta-L-arabinose-lipid A biosynthesis in Enterobacillus tribolii

Class: Lipopolysaccharide metabolism. Proteins placed by automatic annotation (unreviewed entries).

Other members. Genes: arnT (C8D90_101473, A0A370R3M8)
